[Prothrombin]-Propionic acid (Prothrombin, F2, UniProt Q3MHK7)

Organism: Bos taurus
EC: 3.4.21.5

Function
Thrombin, which cleaves bonds after Arg and Lys, converts fibrinogen to fibrin and activates factors V, VII, VIII, XIII, and, in complex with thrombomodulin, protein C. Functions in blood homeostasis, inflammation and wound healing (By similarity).

Reactions it takes part in
Reduced Vitamin K (phylloquinone) + [Prothrombin]-Propionic acid + Oxygen + Carbon dioxide => Vitamin K1 2,3-epoxide + [Prothrombin]-Methylmalonic acid + Water; catalysed by Vitamin K-dependent gamma-carboxylase